MapMan bin: Protein translocation > mitochondrion
Species: Oryza brachyantha
Database: MapMan bin assignment (PLAZA 5.0)
Identifier: 23.2
Parent bin: Protein translocation
Child terms with annotated genes: Protein translocation > mitochondrion > outer mitochondrion membrane TOM translocation system (9); Protein translocation > mitochondrion > outer mitochondrion membrane SAM insertion system (4); Protein translocation > mitochondrion > inner mitochondrion membrane TIM translocation system (14); Protein translocation > mitochondrion > inner mitochondrion membrane TIM22 insertion system (8); Protein translocation > mitochondrion > inner mitochondrion membrane presequence-dependent insertion system (2)

Protein translocation > mitochondrion > outer mitochondrion membrane TOM translocation system (9):
LOC102713722, OB05G34780, LOC102711588, OB07G18780, OB12G23520, OB01G38750, LOC102717194, LOC102704545, OB01G21230

Protein translocation > mitochondrion > outer mitochondrion membrane SAM insertion system (4):
- OB05G27400
- LOC102715615 (SAM50-like protein SPAC17C9.06)
- LOC102715764 (mitochondrial outer membrane import complex protein METAXIN)
- LOC102718694 (SAM50-like protein SPAC17C9.06)

Protein translocation > mitochondrion > inner mitochondrion membrane TIM translocation system (14):
LOC102704567 LOC102711868 LOC102712094 LOC102713463 LOC102716463 LOC102720855 LOC102720904 LOC102722614 OB02G34890 OB03G30560 OB03G42950 OB05G30100 OB07G14460 OB07G27090

Protein translocation > mitochondrion > inner mitochondrion membrane TIM22 insertion system (8):
- LOC102703354 (mitochondrial import inner membrane translocase subunit Tim9)
- LOC102722591 (mitochondrial import inner membrane translocase subunit TIM10-like)
- LOC102713529 (mitochondrial import inner membrane translocase subunit TIM22-4-like)
- LOC121056001 (mitochondrial import inner membrane translocase subunit TIM8-like)
- LOC102711157 (mitochondrial import inner membrane translocase subunit Tim9-like)
- OB03G46440
- OB02G35370
- LOC102713266 (mitochondrial import inner membrane translocase subunit Tim13-like)

Protein translocation > mitochondrion > inner mitochondrion membrane presequence-dependent insertion system (2):
OB03G11230 OB10G23190
